Coenzyme metabolism > tetrapyrrol biosynthesis > uroporphyrinogen III formation
Setaria italica, MapMan bin assignment (PLAZA 5.0)

Identifier: 7.12.2
Parent bin: Coenzyme metabolism > tetrapyrrol biosynthesis
Child terms with annotated genes: Coenzyme metabolism > tetrapyrrol biosynthesis > uroporphyrinogen III formation > porphobilinogen synthase (1); Coenzyme metabolism > tetrapyrrol biosynthesis > uroporphyrinogen III formation > porphobilinogen deaminase (1); Coenzyme metabolism > tetrapyrrol biosynthesis > uroporphyrinogen III formation > uroporphyrinogen III synthase (3)

Coenzyme metabolism > tetrapyrrol biosynthesis > uroporphyrinogen III formation > porphobilinogen synthase (1):
- Seita.4G271200

Coenzyme metabolism > tetrapyrrol biosynthesis > uroporphyrinogen III formation > porphobilinogen deaminase (1):
Seita.1G073800

Coenzyme metabolism > tetrapyrrol biosynthesis > uroporphyrinogen III formation > uroporphyrinogen III synthase (3):
Seita.9G078900, Seita.9G514100, Seita.7G152800
